# Riboflavin metabolism - Mycobacterium kubicae
KEGG pathway mku00740
Organism: Mycobacterium kubicae (Prokaryotes > Bacteria > Actinomycetota > Mycobacterium)
Projected from a reference pathway through KEGG orthologs, so not all of it need apply to this organism.
Class: Metabolism > Metabolism of cofactors and vitamins

## Riboflavin biosynthesis, plants and bacteria, GTP => riboflavin/FMN/FAD (module M00125, partly present)
1) GTP => 2,5-Diamino-6-(5-phospho-D-ribosylamino)pyrimidin-4(3H)-one. GTP + 4 H2O <=> Formate + 2,5-Diamino-6-(5-phospho-D-ribosylamino)pyrimidin-4(3H)-one + 2 Orthophosphate (R00425, EC 3.5.4.25). Catalysed by 3,4-dihydroxy 2-butanone 4-phosphate synthase / GTP cyclohydrolase II: I2456_10880.
2) 2,5-Diamino-6-(5-phospho-D-ribosylamino)pyrimidin-4(3H)-one => 5-Amino-6-(5'-phosphoribosylamino)uracil. 2,5-Diamino-6-(5-phospho-D-ribosylamino)pyrimidin-4(3H)-one + H2O <=> 5-Amino-6-(5'-phosphoribosylamino)uracil + Ammonia (R03459, EC 3.5.4.26). Catalysed by diaminohydroxyphosphoribosylaminopyrimidine deaminase / 5-amino-6-(5-phosphoribosylamino)uracil reductase: ribD (I2456_10860).
3) 5-Amino-6-(5'-phosphoribosylamino)uracil => 5-Amino-6-(5'-phospho-D-ribitylamino)uracil. 5-Amino-6-(5'-phospho-D-ribitylamino)uracil + NADP+ <=> 5-Amino-6-(5'-phosphoribosylamino)uracil + NADPH + H+ (R03458, EC 1.1.1.193). Catalysed by diaminohydroxyphosphoribosylaminopyrimidine deaminase / 5-amino-6-(5-phosphoribosylamino)uracil reductase: ribD.
4) 5-Amino-6-(5'-phospho-D-ribitylamino)uracil => 5-Amino-6-(1-D-ribitylamino)uracil. Reaction R07280. No gene is listed for this step.
5) New starting compound: D-Ribulose 5-phosphate => L-3,4-Dihydroxybutan-2-one 4-phosphate. D-Ribulose 5-phosphate <=> L-3,4-Dihydroxybutan-2-one 4-phosphate + Formate (R07281, EC 4.1.99.12). Catalysed by 3,4-dihydroxy 2-butanone 4-phosphate synthase / GTP cyclohydrolase II: I2456_10880.
6) 5-Amino-6-(1-D-ribitylamino)uracil + L-3,4-Dihydroxybutan-2-one 4-phosphate => 6,7-Dimethyl-8-(D-ribityl)lumazine. 5-Amino-6-(1-D-ribitylamino)uracil + L-3,4-Dihydroxybutan-2-one 4-phosphate <=> 6,7-Dimethyl-8-(D-ribityl)lumazine + 2 H2O + Orthophosphate (R04457, EC 2.5.1.78). Catalysed by 6,7-dimethyl-8-ribityllumazine synthase: I2456_10885.
7) 6,7-Dimethyl-8-(D-ribityl)lumazine => Riboflavin. 2 6,7-Dimethyl-8-(D-ribityl)lumazine <=> Riboflavin + 5-Amino-6-(1-D-ribitylamino)uracil (R00066, EC 2.5.1.9). Catalysed by riboflavin synthase: I2456_10875.
8) Riboflavin => FMN. ATP + Riboflavin <=> ADP + FMN (R00549, EC 2.7.1.26). Catalysed by riboflavin kinase / FMN adenylyltransferase: I2456_09495.
9) FMN => FAD. ATP + FMN <=> Diphosphate + FAD (R00161, EC 2.7.7.2). Catalysed by riboflavin kinase / FMN adenylyltransferase: I2456_09495.

## Further reactions
  Reduced FMN => Dimethylbenzimidazole. Reduced FMN + Oxygen <=> Dimethylbenzimidazole + D-Erythrose 4-phosphate + H2O (R09083, EC 1.13.11.79). Catalysed by 5,6-dimethylbenzimidazole synthase: bluB (I2456_03095).
  Dimethylallyl phosphate + Reduced FMN => Prenylated FMNH2. Dimethylallyl phosphate + Reduced FMN <=> Prenylated FMNH2 + Orthophosphate (R11225, EC 2.5.1.129). Catalysed by flavin prenyltransferase: I2456_07050.
  FMN => Reduced FMN. Reduced FMN + NADP+ <=> FMN + NADPH + H+ (R05706, EC 1.5.1.38). Catalysed by FMN reductase: I2456_00060.
